Organism: Arenibacter nanhaiticus. Proteins placed by automatic annotation (unreviewed entries).

Sub-pathway: L-glutamate 5-semialdehyde from L-glutamate
Step 1 of 2: glutamate 5-kinase (EC 2.7.2.11). Genes: proB (SAMN04487911_11618, A0A1M6I3A1), proB (SAMN04487911_11818, A0A1M6IK65)
  L-glutamate + ATP = L-glutamyl 5-phosphate + ADP [RHEA:14877]
Step 2 of 2: glutamate-5-semialdehyde dehydrogenase (EC 1.2.1.41). Genes: proA (SAMN04487911_11819, A0A1M6IK94)
  L-glutamate 5-semialdehyde + phosphate + NADP(+) = L-glutamyl 5-phosphate + NADPH + H(+) [RHEA:19541]

Sub-pathway: L-proline from L-glutamate 5-semialdehyde
Step 1 of 1: pyrroline-5-carboxylate reductase (EC 1.5.1.2). Genes: proC (SAMN04487911_11616, A0A1M6I2W5), proC (SAMN04487911_11817, A0A1M6IK69)
  L-proline + NADP(+) = (S)-1-pyrroline-5-carboxylate + NADPH + 2 H(+) [RHEA:14109]
  L-proline + NAD(+) = (S)-1-pyrroline-5-carboxylate + NADH + 2 H(+) [RHEA:14105]

Not placed at a step:
Other members. Genes: SAMN04487911_14710 (A0A1M6MT30)

Pathway: L-proline biosynthesis (amino-acid biosynthesis) in Arenibacter nanhaiticus.
